Organism: Zoysia japonica ssp. nagirizaki
Source: MapMan bin assignment (PLAZA 5.0)

Genes assigned to this bin (1):
- Zjn_sc00130.1.g00290.1.am.mk

MapMan bin: External stimuli response > symbiont > arbuscule branching > transcription factor (RAD1)
Identifier: 26.10.2.3
Parent bin: External stimuli response > symbiont > arbuscule branching
